A KEGG organism pathway
Organism: Corynebacterium frankenforstense (Prokaryotes > Bacteria > Actinomycetota > Corynebacterium)
Genes are placed on KEGG's reference pathway by orthology. The organism may not use every step.

## Interactions and regulation (reference wiring, genes placed by orthology)
  CFRA_01515 [regX3] induces expression of CFRA_07935 [ALP] and CFRA_09930 [pstS].
  CFRA_03005 [mtrA] induces expression of CFRA_00005 [dnaA].
  CFRA_07585 [glnD] activates CFRA_07590 [glnB].

## Genes
  CFRA_07935: alkaline phosphatase [K01077; EC 3.1.3.1]
  CFRA_08590: hypothetical protein [K01113; EC 3.1.3.1]
  [EC:3.1.3.1]
  CFRA_01515: XRE family transcriptional regulator [K07776]
  CFRA_09930: phosphate-binding protein [K02040]
  CFRA_03005: transcriptional regulator [K07670]
  CFRA_00005: hypothetical protein [K02313]
  CFRA_06825: hypothetical protein [K14205; EC 2.3.2.3]
  CFRA_01715: bacitracin ABC transporter ATP-binding protein [K20490]
  CFRA_07525: C4-dicarboxylate transporter [K07792]
  CFRA_06520: malate dehydrogenase [K00027; EC 1.1.1.38]
  CFRA_00100: MerR family transcriptional regulator [K07693]
  CFRA_09755: LuxR family transcriptional regulator [K07693]
  CFRA_01260: hypothetical protein [K12510]
  CFRA_07585: hypothetical protein [K00990; EC 2.7.7.59]
  CFRA_07590: nitrogen regulatory protein P-II 1 [K04751]
  CFRA_08325: glutamine synthetase [K01915; EC 6.3.1.2]
  CFRA_08345: glutamine synthetase [K01915; EC 6.3.1.2]
  CFRA_08440: glutamine synthetase [K01915; EC 6.3.1.2]
  CFRA_00740: acetyl-CoA acetyltransferase [K00626; EC 2.3.1.9]
  CFRA_09160: acetyl-CoA acetyltransferase [K00626; EC 2.3.1.9]
  CFRA_07875: hydrogenase [K06281; EC 1.12.99.6]
  CFRA_08830: C4-dicarboxylate ABC transporter substrate-binding protein [K11690]
  CFRA_01210: Crp/Fnr family transcriptional regulator [K10914]
  CFRA_09450: glutaminase [K01425; EC 3.5.1.2]
  CFRA_08500: protein tyrosine phosphatase [K25307; EC 3.1.3.48]

The pathway described above: Two-component system - Corynebacterium frankenforstense
KEGG pathway cfk02020
Class: Environmental Information Processing > Signal transduction

Two-component signal transduction systems enable bacteria to sense, respond, and adapt to changes in their environment or in their intracellular state. Each two-component system consists of a sensor protein-histidine kinase (HK) and a response regulator (RR). In the prototypical two-component pathway, the sensor HK phosphorylates its own conserved His residue in response to a signal(s) in the environment. Subsequently, the phosphoryl group of HK is transferred onto a specific Asp residue on the RR. The activated RR can then effect changes in cellular physiology, often by regulating gene expression. Two-component pathways thus often enable cells to sense and respond to stimuli by inducing changes in transcription.
